Pyruvate metabolism in Thioalkalivibrio nitratireducens DSM 14787
Subsystem of EMBL GEMs Thioalkalivibrio nitratireducens DSM 14787, a genome-scale metabolic model of Thioalkalivibrio nitratireducens DSM 14787. It holds 5 reactions and 4 genes.
The model file names no subsystems; reactions are grouped by the subsystem or pathway that their identifiers have in BiGG, VMH, KEGG or MetaCyc, so a group may be only a fragment of its pathway.

1. Acetyl-CoA synthetase (ACS), EC 6.2.1.1
   Acetate + ATP + CoA => Acetyl-CoA + AMP + Diphosphate  (cytosol)
   Genes: WP_015259844.1

2. D-lactate dehydrogenase (LDH_D), EC 1.1.1.28
   D-Lactate + NAD+ <=> H+ + NADH + Pyruvate  (cytosol)
   Genes: WP_043739922.1

3. Oxaloacetate decarboxylase (OAADC), EC 4.1.1.3
   H+ + Oxaloacetate => CO2 + Pyruvate  (cytosol)
   Genes: WP_015258177.1

4. Alcohol dehydrogenase  reverse rxn  acetaldehyde   ethanol (ALCD2ir), EC 1.1.1.71
   Acetaldehyde + H+ + NADH => Ethanol + NAD+  (cytosol)
   Genes: WP_015257258.1

5. Alcohol dehydrogenase (ethanol) (ALCD2x), EC 1.1.1.71
   Ethanol + NAD+ <=> Acetaldehyde + H+ + NADH  (cytosol)
   Genes: WP_015257258.1

Genes: WP_015259844.1, WP_015257258.1, WP_043739922.1, WP_015258177.1